One subsystem of AGORA2 Desulfitobacterium hafniense DP7, a genome-scale metabolic model of Desulfitobacterium hafniense DP7, version 2.01: 8 reactions and 11 genes.

reaction | equation | compartment | EC | gene rule | PMID
4-amino-5-hydroxymethyl-2-methylpyrimidine synthetase | 5-amino-1-(5-phospho-D-ribosyl)imidazole + Water => 4-Amino-5-hydroxymethyl-2-methylpyrimidine + glycolaldehyde + 0.5 O2 + hydrogenphosphate | cytosol | - | HMPREF0322_RS21945 | -
hydroxymethylpyrimidine kinase (ATP) | 4-Amino-5-hydroxymethyl-2-methylpyrimidine + ATP => 4-Amino-2-methyl-5-phosphomethylpyrimidine + ADP + proton | cytosol | 2.7.1.49 | HMPREF0322_RS21925 | -
phosphomethylpyrimidine kinase | 4-Amino-2-methyl-5-phosphomethylpyrimidine + ATP => 2-Methyl-4-amino-5-hydroxymethylpyrimidine diphosphate + ADP | cytosol | 2.7.4.7 | HMPREF0322_RS21925 | -
thiamine-phosphate diphosphorylase | 2-Methyl-4-amino-5-hydroxymethylpyrimidine diphosphate + 4-Methyl-5-(2-phosphoethyl)-thiazole + proton => Diphosphate + Thiamin monophosphate | cytosol | 2.5.1.3 | HMPREF0322_RS21935 | -
4-amino-2-methyl-5-phosphomethylpyrimidine synthetase | 5-amino-1-(5-phospho-D-ribosyl)imidazole + Water + Nicotinamide adenine dinucleotide => 4-Amino-2-methyl-5-phosphomethylpyrimidine + 2 Formate + 3 proton + Nicotinamide adenine dinucleotide - reduced | cytosol | - | - | -
hydroxyethylthiazole kinase | 4-Methyl-5-(2-hydroxyethyl)-thiazole + ATP => 4-Methyl-5-(2-phosphoethyl)-thiazole + ADP + proton | cytosol | 2.7.1.50 | HMPREF0322_RS21940 | -
thiazole phosphate synthesis | ATP + L-cysteine + 1-deoxy-D-xylulose 5-phosphate + L-tyrosine => 4-Hydroxy-benzyl alcohol + 4-Methyl-5-(2-phosphoethyl)-thiazole + L-alanine + AMP + Carbon dioxide + Water + proton + Diphosphate | cytosol | - | (HMPREF0322_RS10160 or HMPREF0322_RS07275 or HMPREF0322_RS14115 or HMPREF0322_RS02090) and unknown genes and HMPREF0322_RS20665 and HMPREF0322_RS20660 | -
Thiamin Pyrophosphokinase (Ec 2.7.6.2) | ATP + Thiamin => AMP + proton + Thiamine diphosphate | cytosol | 2.7.6.2 | HMPREF0322_RS09840 | -

Subsystem: Thiamine metabolism